Organism: Fragaria vesca
Source: MapMan bin assignment (PLAZA 5.0)

Glycinebetaine biosynthesis (2):
FvH4_4g06930, FvH4_5g16350

MapMan bin: Secondary metabolism > betaines
Identifier: 9.3
Parent bin: Secondary metabolism
Child terms with annotated genes: Secondary metabolism > betaines > glycinebetaine biosynthesis (2)
